One subsystem of Gut microbiome atlas model msp_1508, a genome-scale metabolic model of unclassified Ruminococcaceae (metagenomic species pangenome msp_1508): 5 reactions.
The model file names no subsystems; reactions are grouped by the subsystem or pathway that their identifiers have in BiGG, VMH, KEGG or MetaCyc, so a group may be only a fragment of its pathway.

- 2-Oxoglutarate + L-Tyrosine <=> L-Glutamate + p-hydroxyphenylpyruvate in the cytosol. L-Tyrosine:2-oxoglutarate aminotransferase (EC 2.6.1.1, 2.6.1.1, 2.6.1.9, 2.6.1.5, 2.6.1.57, 2.6.1.9), no gene assigned.
- S-Adenosyl-L-methionine + 2-Octaprenyl-6-hydroxyphenol => S-Adenosyl-homocysteine + H+ + 2-Octaprenyl-6-methoxyphenol in the cytosol. 2-octaprenyl-6-hydroxyphenol methylase (EC 2.1.1.64), no gene assigned.
- S-Adenosyl-L-methionine + 2-Octaprenyl-3-methyl-5-hydroxy-6-methoxy-1,4-benzoquinone <=> S-Adenosyl-homocysteine + Ubiquinone-8 in the cytosol. 3-demethylubiquinone-9 3-o-methyltransferase (EC 2.1.1.64), no gene assigned.
- S-Adenosyl-L-methionine + 3-Polyprenylcatechol <=> S-Adenosyl-homocysteine + 2-Polyprenyl-6-methoxyphenol in the cytosol. S-adenosyl-L-methionine:3-polyprenylcatechol 1-O-methyltransferase (EC 2.1.1.-), no gene assigned.
- 2-Oxoglutarate + H+ + Isochorismate => CO2 + 2-Succinyl-5-enolpyruvyl-6-hydroxy-3-cyclohexene-1-carboxylate in the cytosol. 2-succinyl-5-enolpyruvyl-6-hydroxy-3-cyclohexene-1-carboxylate (EC 2.2.1.9), no gene assigned.

Subsystem: Ubiquinone and other terpenoid-quinone biosynthesis